LPS core biosynthesis in Rosistilla oblonga

Class: Bacterial outer membrane biogenesis. Proteins placed by automatic annotation (unreviewed entries).

Member: lipid IVA 3-deoxy-D-manno-octulosonic acid transferase (EC 2.4.99.12). Genes: waaA (Mal33_37130, A0A518IX91)
  lipid IVA (E. coli) + CMP-3-deoxy-beta-D-manno-octulosonate = alpha-Kdo-(2->6)-lipid IVA (E. coli) + CMP + H(+) [RHEA:28066]
